Pathway: Ether lipid metabolism - Poecilia formosa (Amazon molly)
KEGG pathway pfor00565
Organism: Poecilia formosa (Amazon molly) (Eukaryotes > Animals > Fishes > other Teleostei)
The steps and any description are KEGG's general ones. This genome's genes are matched to them by orthology.
Class: Metabolism > Lipid metabolism

## Sulfoglycolipids biosynthesis, ceramide/1-alkyl-2-acylglycerol => sulfatide/seminolipid (module M00067, complete in this genome)
1) N-Acylsphingosine => Galactosylceramide. UDP-alpha-D-galactose + N-Acylsphingosine <=> UDP + Galactosylceramide (R01500, EC 2.4.1.47). Catalysed by ceramide galactosyltransferase: ugt8 (103137882), 103137940.
2) Galactosylceramide => Sulfatide. 3'-Phosphoadenylyl sulfate + Galactosylceramide <=> Adenosine 3',5'-bisphosphate + Sulfatide (R04017, EC 2.8.2.11). Catalysed by galactosylceramide sulfotransferase: gal3st1a (103142900), gal3st1b (103149182).
3) New starting compound: 1-Alkyl-2-acylglycerol => Galactosyl-1-alkyl-2-acylglycerol. 1-Alkyl-2-acylglycerol + UDP-alpha-D-galactose <=> Galactosyl-1-alkyl-2-acylglycerol + UDP (R10804, EC 2.4.1.47). Catalysed by ceramide galactosyltransferase: ugt8, 103137940.
4) Galactosyl-1-alkyl-2-acylglycerol => Seminolipid. 3'-Phosphoadenylyl sulfate + Galactosyl-1-alkyl-2-acylglycerol <=> Adenosine 3',5'-bisphosphate + Seminolipid (R10805, EC 2.8.2.11). Catalysed by galactosylceramide sulfotransferase: gal3st1a, gal3st1b.

## Further reactions
1-(1-Alkenyl)-sn-glycero-3-phosphocholine => sn-Glycero-3-phosphocholine. 1-(1-Alkenyl)-sn-glycero-3-phosphocholine + H2O <=> Aldehyde + sn-Glycero-3-phosphocholine (R02745, EC 3.3.2.2). Catalysed by alkenylglycerophosphocholine hydrolase: tmem86b (103145416), tmem86a (103151600), 103151624.
sn-Glycero-3-phosphoethanolamine => 1-(1-Alkenyl)-sn-glycero-3-phosphoethanolamine. 1-(1-Alkenyl)-sn-glycero-3-phosphoethanolamine + H2O <=> Aldehyde + sn-Glycero-3-phosphoethanolamine (R03415, EC 3.3.2.2). Catalysed by alkenylglycerophosphocholine hydrolase: tmem86b, tmem86a, 103151624.
1-(1-Alkenyl)-sn-glycero-3-phosphoethanolamine => O-1-Alk-1-enyl-2-acyl-sn-glycero-3-phosphoethanolamine. Acyl-CoA + 1-(1-Alkenyl)-sn-glycero-3-phosphoethanolamine <=> CoA + O-1-Alk-1-enyl-2-acyl-sn-glycero-3-phosphoethanolamine (R04413, EC 2.3.1.121). Catalysed by lysophospholipid acyltransferase: lpcat4 (103144630).
O-1-Alk-1-enyl-2-acyl-sn-glycero-3-phosphoethanolamine => 1-(1-Alkenyl)-sn-glycero-3-phosphoethanolamine. O-1-Alk-1-enyl-2-acyl-sn-glycero-3-phosphoethanolamine + H2O <=> 1-(1-Alkenyl)-sn-glycero-3-phosphoethanolamine + Carboxylate (R07379, EC 3.1.1.4). Catalysed by secretory phospholipase A2: 103133329, pla2g12b (103134127), 103141376, pla2g1b (103141377), pla2g10 (103143796), pla2g12a (103143911), 103144577, 103146324, proca1 (103148529), pla2g3 (103155573); phospholipase B1, membrane-associated: 103135184, plb1 (103154957); cytosolic phospholipase A2: pla2g4ab (103137254), pla2g4c (103149264); calcium-independent phospholipase A2: pla2g6 (103154831); HRAS-like suppressor 3: 103132139, 103134901, 103136891, 103149421.
1-(1-Alkenyl)-sn-glycero-3-phosphoethanolamine => 1-(1-Alkenyl)-sn-glycerol. 1-(1-Alkenyl)-sn-glycero-3-phosphoethanolamine + H2O <=> 1-(1-Alkenyl)-sn-glycerol + Ethanolamine phosphate (R07380, EC 3.1.4.-). Catalysed by ectonucleotide pyrophosphatase/phosphodiesterase family member 6: enpp6 (103131979).
1-(1-Alkenyl)-sn-glycero-3-phosphoethanolamine => 1-(1-Alkenyl)-sn-glycero-3-phosphate. 1-(1-Alkenyl)-sn-glycero-3-phosphoethanolamine + H2O <=> 1-(1-Alkenyl)-sn-glycero-3-phosphate + Ethanolamine (R07388, EC 3.1.4.39). Catalysed by ectonucleotide pyrophosphatase/phosphodiesterase family member 2: enpp2 (103136947), enpp2l (103149728); lysophospholipase D: gdpd1 (103146292), 103146297, gdpd3a (103153339).
O-1-Alk-1-enyl-2-acyl-sn-glycero-3-phosphoethanolamine <=> 1-Alkenyl-2-acylglycerol. O-1-Alk-1-enyl-2-acyl-sn-glycero-3-phosphoethanolamine + CMP <=> 1-Alkenyl-2-acylglycerol + CDP-ethanolamine (R07384, EC 2.7.8.1). Catalysed by ethanolaminephosphotransferase: selenoi (103131253); choline/ethanolamine phosphotransferase: cept1b (103134697).
O-1-Alk-1-enyl-2-acyl-sn-glycero-3-phosphoethanolamine => 2-Acyl-1-(1-alkenyl)-sn-glycero-3-phosphate. O-1-Alk-1-enyl-2-acyl-sn-glycero-3-phosphoethanolamine + H2O <=> 2-Acyl-1-(1-alkenyl)-sn-glycero-3-phosphate + Ethanolamine (R07385, EC 3.1.4.4). Catalysed by phospholipase D1/2: 103130056, pld2 (103145637), pld1a (103146532); phospholipase D3/4: pld4 (103136093), pld3 (103138294), pld7 (103149300).
1-Alkyl-2-acetyl-sn-glycerol => 2-Acetyl-1-alkyl-sn-glycero-3-phosphocholine. CDP-choline + 1-Alkyl-2-acetyl-sn-glycerol <=> CMP + 2-Acetyl-1-alkyl-sn-glycero-3-phosphocholine (R04321, EC 2.7.8.2). Catalysed by diacylglycerol cholinephosphotransferase: chpt1 (103156920); choline/ethanolamine phosphotransferase: cept1b.
2-Acetyl-1-alkyl-sn-glycero-3-phosphocholine => 1-Organyl-2-lyso-sn-glycero-3-phosphocholine. 2-Acetyl-1-alkyl-sn-glycero-3-phosphocholine + H2O <=> 1-Organyl-2-lyso-sn-glycero-3-phosphocholine + Acetate (R04452, EC 3.1.1.47). Catalysed by platelet-activating factor acetylhydrolase: pla2g7 (103149683); platelet-activating factor acetylhydrolase IB subunit alpha: 103155189; platelet-activating factor acetylhydrolase IB subunit beta/gamma: pafah1b2 (103133987), pafah1b3 (103139217).
1-Organyl-2-lyso-sn-glycero-3-phosphocholine => 2-Acetyl-1-alkyl-sn-glycero-3-phosphocholine. Acetyl-CoA + 1-Organyl-2-lyso-sn-glycero-3-phosphocholine <=> CoA + 2-Acetyl-1-alkyl-sn-glycero-3-phosphocholine (R03437, EC 2.3.1.67). Catalysed by lysophosphatidylcholine acyltransferase / lyso-PAF acetyltransferase: lpcat2 (103138102), lpcat1 (103146032), lpcat1 (103150082); lysophospholipid acyltransferase: lpcat4.
1-Organyl-2-lyso-sn-glycero-3-phosphocholine => 1-Radyl-2-acyl-sn-glycero-3-phosphocholine. Acyl-CoA + 1-Organyl-2-lyso-sn-glycero-3-phosphocholine <=> CoA + 1-Radyl-2-acyl-sn-glycero-3-phosphocholine (R03438, EC 2.3.1.23). Catalysed by lysophosphatidylcholine acyltransferase / lyso-PAF acetyltransferase: lpcat2, lpcat1.
1-Radyl-2-acyl-sn-glycero-3-phosphocholine => 1-Organyl-2-lyso-sn-glycero-3-phosphocholine. 1-Radyl-2-acyl-sn-glycero-3-phosphocholine + H2O <=> 1-Organyl-2-lyso-sn-glycero-3-phosphocholine + Carboxylate (R07387, EC 3.1.1.4). Catalysed by secretory phospholipase A2: 103133329, pla2g12b, 103141376, pla2g1b, pla2g10, pla2g12a, 103144577, 103146324, proca1, pla2g3; phospholipase B1, membrane-associated: 103135184, plb1; cytosolic phospholipase A2: pla2g4ab, pla2g4c; calcium-independent phospholipase A2: pla2g6; HRAS-like suppressor 3: 103132139, 103134901, 103136891, 103149421.
2-Acyl-1-alkyl-sn-glycero-3-phosphate => 1-Alkyl-2-acylglycerol. 2-Acyl-1-alkyl-sn-glycero-3-phosphate + H2O <=> 1-Alkyl-2-acylglycerol + Orthophosphate (R04162, EC 3.1.3.4). Catalysed by phospholipid phosphatase: plpp3 (103137069), 103140044, 103141771, plpp2b (103142604), plpp1a (103142701), plpp2a (103146572), ppap2d (103152002), 103154151.
1-Alkyl-2-acylglycerol => 1-Alkyl-2-acylglycerophosphoethanolamine. CDP-ethanolamine + 1-Alkyl-2-acylglycerol <=> CMP + 1-Alkyl-2-acylglycerophosphoethanolamine (R06364, EC 2.7.8.1). Catalysed by ethanolaminephosphotransferase: selenoi; choline/ethanolamine phosphotransferase: cept1b.
1-Alkyl-2-acylglycerophosphoethanolamine => O-1-Alk-1-enyl-2-acyl-sn-glycero-3-phosphoethanolamine. 1-Alkyl-2-acylglycerophosphoethanolamine + 2 Ferrocytochrome b5 + Oxygen + 2 H+ <=> O-1-Alk-1-enyl-2-acyl-sn-glycero-3-phosphoethanolamine + 2 Ferricytochrome b5 + 2 H2O (R04571, EC 1.14.19.77). Catalysed by plasmanylethanolamine desaturase: peds1a (103138816), peds1b (103139104).
1-Alkyl-2-acylglycerol => 1-Radyl-2-acyl-sn-glycero-3-phosphocholine. 1-Alkyl-2-acylglycerol + CDP-choline <=> 1-Radyl-2-acyl-sn-glycero-3-phosphocholine + CMP (R07389, EC 2.7.8.2). Catalysed by diacylglycerol cholinephosphotransferase: chpt1; choline/ethanolamine phosphotransferase: cept1b.
Acylglycerone phosphate => O-Alkylglycerone phosphate. Acylglycerone phosphate + Long-chain alcohol <=> O-Alkylglycerone phosphate + Long-chain acid anion (R04311, EC 2.5.1.26). Catalysed by alkyldihydroxyacetonephosphate synthase: agps (103134326).

## Modules complete in this genome
Sulfoglycolipids biosynthesis, ceramide/1-alkyl-2-acylglycerol => sulfatide/seminolipid (M00067)
